A KEGG organism pathway
Organism: Syntrophus buswellii (Prokaryotes > Bacteria > Thermodesulfobacteriota > Syntrophus)
Projected from a reference pathway through KEGG orthologs, so not all of it need apply to this organism.
Only part of this genome's gene assignments is listed here.

Reactions
  Fumarate <=> (S)-Malate. (S)-Malate <=> Fumarate + H2O (R01082, EC 4.2.1.2). Catalysed by fumarate hydratase subunit beta: ACJ77P_00465.
  Acetyl-CoA => Pyruvate. 2 Reduced ferredoxin + Acetyl-CoA + CO2 + 2 H+ <=> 2 Oxidized ferredoxin + Pyruvate + CoA (R01196, EC 1.2.7.1, 1.2.7.11). Catalysed by 2-oxoglutarate/2-oxoacid ferredoxin oxidoreductase subunit alpha: ACJ77P_10045; 2-oxoisovalerate/pyruvate ferredoxin oxidoreductase gamma subunit: ACJ77P_00470; pyruvate-ferredoxin/flavodoxin oxidoreductase: nifJ (ACJ77P_00980).
  Acetyl-CoA => Pyruvate. Pyruvate + CoA + Oxidized flavodoxin <=> Acetyl-CoA + CO2 + Reduced flavodoxin (R10866, EC 1.2.8.1). Catalysed by pyruvate-ferredoxin/flavodoxin oxidoreductase: nifJ.
  Succinate => Succinyl-CoA. ATP + Succinate + CoA <=> ADP + Orthophosphate + Succinyl-CoA (R00405, EC 6.2.1.5). Catalysed by succinyl-CoA synthetase alpha subunit: sucD (ACJ77P_06215).
  Succinyl-CoA => 2-Oxoglutarate. 2 Reduced ferredoxin + Succinyl-CoA + CO2 + 2 H+ <=> 2 Oxidized ferredoxin + 2-Oxoglutarate + CoA (R01197, EC 1.2.7.11, 1.2.7.3). Catalysed by 2-oxoglutarate/2-oxoacid ferredoxin oxidoreductase subunit alpha: ACJ77P_10045.
  CO2 => Formate. Formate + NADP+ <=> CO2 + NADPH + H+ (R00134, EC 1.17.1.10). Catalysed by formate dehydrogenase (NADP+) alpha subunit: fdhF (ACJ77P_03670), fdhF (ACJ77P_12005).
  Acetate => Acetyl-CoA. ATP + Acetate + CoA <=> AMP + Diphosphate + Acetyl-CoA (R00235, EC 6.2.1.1). Catalysed by acetyl-CoA synthetase: acs (ACJ77P_12525), acs (ACJ77P_13540).

The pathway described above: Carbon fixation pathways in prokaryotes - Syntrophus buswellii
KEGG pathway sbus00720
Class: Metabolism > Energy metabolism
